Cadherin signaling - Microplitis demolitor
KEGG pathway mdl04519
Organism: Microplitis demolitor (Eukaryotes > Animals > Insects > Hymenoptera)
Derived from the reference map by orthology, which does not show that the pathway is active here.

Interactions and regulation (reference wiring, genes placed by orthology)
Key: -> activation, -| inhibition, => induced expression, =| repressed expression, --- binding, -+- dissociation, ..> indirect effect, -/- lost interaction, ... state change.
the complex of Abi + HSPC300 + Hem/103580106 [NCKAP1] + Sra-1 -> Arpc5 group (Arpc5, Arpc4, Arpc3A, Arpc1, Arp3, Arp2, Arpc2)
Arpc5 group -> Arp1 group (Arp1, 103576801 [ACTB_G1], 103576802 [ACTB_G1], 103580073 [ACTB_G1])
wg group (wg, Wnt2, 103579666 [WNT4], 103571124 [WNT11]) -> the complex of arr + fz2/103576922 [FZD1_7]
the complex of arr + fz2/103576922 [FZD1_7] -> dsh
dsh -| the complex of 103568284 [GSK3B] + Axn + 103570571 [APC]/103575404 [APC]
Cad88C/103574239 [CDH23] -+- p120ctn; 103569772 [CTNNB1]
p120ctn -> Vav
p120ctn -| Rho1
Vav -> Cdc42; Mtl/Rac1/103570558 [RAC1]
Rho1 -> 103571481 [ROCK1]
103571481 [ROCK1] -> IKKbeta (indirect effect)
IKKbeta -> 103575229 [NFKBIA] (phosphorylation)
103575229 [NFKBIA] -+- Rel
103569772 [CTNNB1] -> 103569772 [CTNNB1] (indirect effect)
103569772 [CTNNB1] -+- alpha-Cat
103569772 [CTNNB1] -> the complex of 103575344 [TCF7L2] + 103569654 [EP300]
alpha-Cat -| IKKbeta
103568284 [GSK3B] -| 103569772 [CTNNB1] (phosphorylation)
Axn -> the complex of 103568284 [GSK3B] + 103570571 [APC]/103575404 [APC] + 103570183 [CSNK1A]
Cad88C/103574239 [CDH23] --- 103569772 [CTNNB1]; p120ctn
Cad88C/103574239 [CDH23] -> Egfr; Cad96Ca
p120ctn -> RhoGAPp190
RhoGAPp190 -| Rho1
103569772 [CTNNB1] --- alpha-Cat
alpha-Cat --- jub; Arp1 group; pyd group (pyd, Vinc, Actn, 103577985 [AF6])
alpha-Cat -> the complex of kibra + Mer
jub -> the complex of scalloped + yki (indirect effect)
jub -| the complex of wts + mats
the complex of wts + mats -| the complex of scalloped + yki (phosphorylation)
pyd group --- Arp1 group
kibra -> the complex of wts + mats
Mer -> the complex of 103576699 [SAV1] + hpo
the complex of 103576699 [SAV1] + hpo -> wts (phosphorylation)
Tao -> lic (phosphorylation)
lic -> 103578144 [P38] (phosphorylation)
103578144 [P38] -> Tao
Egfr -> Ras64B/Ras85D/103576496 [MRAS] (indirect effect)
Dsor1 -> rl (phosphorylation)
the complex of Abi + HSPC300 + Hem/103580106 [NCKAP1] + Sra-1 -> Arpc5 group
Arp1 group -> Rdl (indirect effect)
103570720 [SHOC2]/103576742 [SHOC2] -> Ras64B/Ras85D/103576496 [MRAS]
Cad99C --- Cad88C/103574239 [CDH23]
Cad88C/103574239 [CDH23] --- Sans/103577954 [USH1C]
Sans/103577954 [USH1C] --- Myo31DF group (Myo31DF, Myo61F, ck, 103568842 [MYO1], 103568358 [MYO7A])
Cad88C/103574239 [CDH23] --- Cad99C
Cad99C --- the complex of Lhfpl/103568142 [LHFPL] + 103572712 [TMIE] + 103571906 [TMC]/103572671 [TMC]/103580534 [TMC] + Cib2
wg group -> the complex of arr + fz2/103576922 [FZD1_7]
the complex of arr + fz2/103576922 [FZD1_7] -> 103569772 [CTNNB1] (indirect effect)
103569772 [CTNNB1] -> the complex of 103575344 [TCF7L2] + 103569654 [EP300]
ds --- ft
ft --- 103573113 [AMOTL]; 103575081 [MPP5]; 103579979 [RERE]
stan --- the complex of stan + Vang
kug --- 103579979 [RERE]; Abi group (Abi, Hem, Sra-1, HSPC300, 103580106 [NCKAP1]); ena
Vang -> 103579676 [PRICKLE]
103571124 [WNT11] -> the complex of stan + fz2/103576922 [FZD1_7]
the complex of stan + fz2/103576922 [FZD1_7] -> the complex of dsh + dgo
the complex of dsh + dgo -> DAAM
the complex of dsh + dgo -> Mtl/Rac1/103570558 [RAC1] (indirect effect)
DAAM -+- Rho1
Rho1 -> bsk (indirect effect)
Mtl/Rac1/103570558 [RAC1] -> bsk (indirect effect)

Genes
103574239: cadherin-23-like [K06813]
Cad88C (103578536): uncharacterized protein LOC103578536 [K06813]
p120ctn (103572868): catenin delta-2 isoform X1 [K23491]
Vav (103571091): protein vav [K05730]
Cdc42 (103575682): cdc42 homolog [K04393]
103570558: ras-like GTP-binding protein RhoL [K04392]
Mtl (103573262): ras-related C3 botulinum toxin substrate 1 [K04392]
Rac1 (103573522): ras-related protein Rac1 [K04392]
Rho1 (103575406): ras-like GTP-binding protein Rho1 isoform X1 [K04513]
103571481: rho-associated protein kinase 1 [K04514; EC 2.7.11.39]
103569772: armadillo segment polarity protein isoform X1 [K02105]
103579666: protein Wnt-1-like [K00408]
Wnt2 (103580558): protein Wnt-7b isoform X1 [K00572]
103571124: protein Wnt-11-like [K01384]
wg (103578711): protein Wnt-1 [K03209]
fz2 (103575285): frizzled-2-like [K02375]
103576922: frizzled-2 isoform X1 [K02432]
arr (103570038): low-density lipoprotein receptor-related protein 6 [K03068]
dsh (103573211): segment polarity protein dishevelled homolog DVL-3 isoform X1 [K02353]
103568284: glycogen synthase kinase-3 beta isoform X4 [K03083; EC 2.7.11.26]
Axn (103574084): axin isoform X1 [K02157]
103570571: adenomatous polyposis coli homolog [K02085]
103575404: uncharacterized protein LOC103575404 isoform X1 [K02085]
103575344: protein pangolin, isoforms A/H/I/S isoform X1 [K04491]
103569654: CREB-binding protein [K04498; EC 2.3.1.48]
alpha-Cat (103570483): catenin alpha isoform X1 [K05691]
IKKbeta (103578013): inhibitor of nuclear factor kappa-B kinase subunit alpha isoform X1 [K04467; EC 2.7.11.10]
103575229: NF-kappa-B inhibitor cactus-like [K04734]
Rel (103573915): nuclear factor NF-kappa-B p100 subunit isoform X1 [K02580]
kibra (103577992): protein kibra isoform X1 [K16685]
Mer (103571812): merlin [K16684]
mats (103578358): MOB kinase activator-like 1 [K06685]
wts (103576730): serine/threonine-protein kinase Warts [K08791; EC 2.7.11.1]
hpo (103572307): serine/threonine-protein kinase 3 isoform X1 [K04412]
103576699: NEDD4-like E3 ubiquitin-protein ligase WWP2 [K16686]
yki (103572306): transcriptional coactivator YAP1 [K16687]
scalloped (103571711): transcriptional enhancer factor TEF-1 isoform X1 [K09448]
jub (103569250): Wilms tumor protein 1-interacting protein homolog [K16682]
Arp1 (103573976): actin-5C [K05692]
103576801: actin-85C [K05692]
103576802: actin, muscle isoform X1 [K05692]
103580073: actin, clone 403-like [K05692]
103577985: afadin-like isoform X1 [K05702]
pyd (103571262): tight junction protein ZO-1 isoform X1 [K05701]
Vinc (103573814): vinculin isoform X1 [K05700]
Actn (103571495): alpha-actinin, sarcomeric isoform X1 [K05699]
RhoGAPp190 (103580676): rho GTPase-activating protein 190 isoform X1 [K05732]
Egfr (103576901): epidermal growth factor receptor isoform X1 [K04361; EC 2.7.10.1]
Cad96Ca (103574949): tyrosine kinase receptor Cad96Ca [K04362; EC 2.7.10.1]
Ras85D (103574934): ras-like protein 1 [K07827]
103576496: ras-related protein M-Ras [K07831]
Ras64B (103570800): ras-like protein 2 [K07830]
Dsor1 (103575004): dual specificity mitogen-activated protein kinase kinase dSOR1 [K04368; EC 2.7.12.2]
rl (103578018): mitogen-activated protein kinase 1 [K04371; EC 2.7.11.24]
103570720: leucine-rich repeat protein soc-2 homolog [K19613]
103576742: leucine-rich repeat protein soc-2 homolog [K19613]
14-3-3zeta (103568325): 14-3-3 protein zeta isoform X1 [K16197]
14-3-3epsilon (103571950): 14-3-3 protein epsilon [K06630]
Hem (103572259): membrane-associated protein Hem-like [K05750]
103580106: membrane-associated protein Hem-like [K05750]
Abi (103580807): abl interactor 2 [K05751]
Sra-1 (103580316): cytoplasmic FMR1-interacting protein [K05749]
HSPC300 (103577759): probable protein BRICK1-B [K05752]
Arp2 (103568920): actin-related protein 2 isoform X1 [K17260]
Arp3 (103575752): actin-related protein 3 [K18584]
Arpc1 (103578895): actin-related protein 2/3 complex subunit 1A isoform X1 [K05757]
Arpc2 (103572713): probable actin-related protein 2/3 complex subunit 2 [K05758]
Arpc3A (103578648): actin-related protein 2/3 complex subunit 3-like [K05756]
Arpc4 (103577436): actin-related protein 2/3 complex subunit 4 [K05755]
Arpc5 (103571006): actin-related protein 2/3 complex subunit 5-like protein [K05754]
Fak (103577529): uncharacterized protein LOC103577529 [K05725; EC 2.7.10.2]
103570183: casein kinase I isoform alpha isoform X1 [K08957; EC 2.7.11.1]
103571724: disintegrin and metalloproteinase domain-containing protein 10 [K06704; EC 3.4.24.81]
103580624: disintegrin and metalloproteinase domain-containing protein 10 [K06704; EC 3.4.24.81]
kuz (103581013): disintegrin and metalloproteinase domain-containing protein 10 [K06704; EC 3.4.24.81]
Psn (103573950): presenilin-1 isoform X1 [K04505; EC 3.4.23.-]
pen-2 (103569644): gamma-secretase subunit pen-2 [K06170]
Nct (103578005): nicastrin [K06171]
aph-1 (103578934): gamma-secretase subunit Aph-1 [K06172]
103571283: serine/threonine-protein phosphatase alpha-2 isoform [K06269; EC 3.1.3.16]
103574365: serine/threonine-protein phosphatase PP1-beta catalytic subunit [K06269; EC 3.1.3.16]
dnt (103574554): tyrosine-protein kinase Dnt [K05128; EC 2.7.10.1]
103574584: tyrosine-protein kinase Drl [K05128; EC 2.7.10.1]
Tao (103580314): serine/threonine-protein kinase TAO1 isoform X1 [K04429; EC 2.7.11.1]
lic (103568921): dual specificity mitogen-activated protein kinase kinase 3 [K04432; EC 2.7.12.2]
103578144: mitogen-activated protein kinase 14B-like isoform X1 [K04441; EC 2.7.11.24]
Rdl (103572802): gamma-aminobutyric acid receptor subunit beta isoform X1 [K05181]
Cad99C (103579549): protocadherin-15 [K16500]
103577954: putative uncharacterized protein DDB_G0291812 isoform X1 [K21877]
Sans (103580641): Usher syndrome type-1G protein homolog [K21878]
103568358: myosin-VIIa-like [K10359]
ck (103576890): myosin-VIIa [K10359]
103568842: unconventional myosin-Ie [K10356]
Myo31DF (103574792): myosin-IA [K10356]
Myo61F (103575158): myosin-IB isoform X1 [K10356]
103568142: lipoma HMGIC fusion partner-like 2 protein isoform X1 [K23893]
Lhfpl (103580562): lipoma HMGIC fusion partner-like 3 protein [K23893]
103572712: transmembrane inner ear expressed protein [K23907]
103571906: transmembrane channel-like protein 7 [K21988]
103572671: transmembrane channel-like protein 5 [K21988]
103580534: transmembrane channel-like protein 3 [K21988]
Cib2 (103574155): calcium and integrin-binding family member 3 [K23837]
ds (103571568): protein dachsous isoform X1 [K16507]
ft (103572770): cadherin-related tumor suppressor [K16669]
103573113: angiomotin-like protein 1 isoform X1 [K06104]
103575081: uncharacterized protein LOC103575081 isoform X3 [K06091]
103579979: arginine-glutamic acid dipeptide repeats protein isoform X1 [K05628]
kug (103580322): fat-like cadherin-related tumor suppressor homolog [K16506]
ena (103576524): protein enabled [K05746]
stan (103578335): protocadherin-like wing polarity protein stan isoform X2 [K04600]
Vang (103575134): vang-like protein 1 [K04510]
103579676: prickle-like protein 3 isoform X1 [K04511]
dgo (103573025): ankyrin repeat domain-containing protein 6 [K21435]
DAAM (103578765): disheveled-associated activator of morphogenesis 1 isoform X2 [K04512]
bsk (103571069): stress-activated protein kinase JNK [K04440; EC 2.7.11.24]
